GTP Degradation and Molybdenum Cofactor Biosynthesis (SMP0455254)

Organism: Parabacteroides sp. 20_3
Category: Metabolite Pathway / Metabolic
Propagated by homology from SMP0001902

Description:
GTP, produced in the nucleotide de novo biosyntheis pathway, interacts with a water molecule through a GTP cyclohydrolase resulting in a formate, hydrogen ion and a 7,8-dihydroneopterin 3'-triphosphate. The latter compound interacts with a water molecule through a dihydroneopterin triphosphate pyrophosphohydrolase resulting in the release of a pyrophosphate, a hydrogen ion and a 7,8-dihydroneopterin 3'-phosphate. The latter compound interacts with water spontaneously resulting in the release of a phosphate and a 7,8 dihydroneopterin. The latter compound interacts with a dihydroneopterin aldolase resulting in the release of a glycolaldehyde and a 6-hydroxymethyl-7,8-dihydropterin. This compound then is then diphosphorylated by reacting with a ATP driven 6-hydroxymethyl-7,8-dihydropterin pyrophosphokinase resulting in the release of a hydrogen ion, an AMP and 6-hydroxymethyl-7,8-dihydropterin diphosphate. GTP interacts with a cyclic pyranopterin monophosphate synthase resulting in the release of a diphosphate and a cyclic pyranopterin phosphate. The latter compound interacts with a thiocarboxylated small subunit of molybdopterin synthase (a protein) and a water molecule through a molybdopterin synthase resulting in the release of 4 hydrogen ions, 2 small subunits of molybdopterin synthase and a molybdopterin. The molybdopterin interacts with an ATP and a hydrogen ion through a molybdopterin adenylyltransferase resulting in the release of a diphosphate and a molybdopterin adenine dinucleotide. The latter compound is then metabolized by a hydrogen ion and a molybdate through a molybdopterin molybdenumtransferase resulting in the release of an AMP, a water molecule and a molybdopterin cofactor. The molybdopterin cofactor can procede to the guanylyl molybdenum cofactor biosynthesis pathway or it can be metabolized into a cytidylyl molybdenum cofactor by interacting with a CTP and a hydrogen ion through a molybdenym cofactor cytidylyltransferase resulting in the release of a pyrophosphate and a cytidyllyl molybdenum cofactor

Proteins:
GTP cyclohydrolase 1; 7,8-dihydroneopterin aldolase; ABC transporter permease; N-acetylglucosamine-6-phosphate deacetylase; 3-isopropylmalate dehydrogenase; Aminotransferase

Genes in the diagram:
folE, DXC95_01960, folB, folK, DXC95_14330, DXC95_08485, DXC95_12090, nagA, leuB, DXC95_17915

Compounds and other labels in the diagram:
(2-amino-4-hydroxy-7,8-dihydropteridin-6-yl)methyl diphosphate; 3-isopropylmalate dehydrogenase ; 6-hydroxymethyl-7,8-dihydropterin; 7,8-Dihydroneopterin; 7,8-dihydroneopterin 3'-phosphate; 7,8-dihydroneopterin 3'-triphosphate; Adenosine monophosphate; Adenosine triphosphate; Adenylyl-molybdopterin; Cyclic pyranopterin monophosphate; Cytidine triphosphate; Cytidylyl molybdenum cofactor; Formic acid; Glycolaldehyde; Guanosine triphosphate; Hydrogen Ion; Magnesium; Molybdate; molybdenum cofactor; Molybdopterin; Phosphate; Protein; Pyrophosphate; thiocarboxylated small subunit of molybdopterin synthase; Water